Organism: Acetohalobium arabaticum DSM 5501. Proteins placed by automatic annotation (unreviewed entries).

Sub-pathway: D-alanine from L-alanine
Step 1 of 1: alanine racemase (EC 5.1.1.1). Genes: Acear_1427 (D9QQZ6)
  L-alanine = D-alanine [RHEA:20249]

Pathway: D-alanine biosynthesis (amino-acid biosynthesis) in Acetohalobium arabaticum DSM 5501.
